Pathway: Lysosome - Chryseobacterium suipulveris
KEGG pathway csup04142
Organism: Chryseobacterium suipulveris (Prokaryotes > Bacteria > Bacteroidota > Chryseobacterium)
Genes are placed on KEGG's reference pathway by orthology. The organism may not use every step.
Only part of this genome's gene assignments is listed here.
Class: Cellular Processes > Transport and catabolism

[Genes]
* gldJ (MTP09_04290): gliding motility lipoprotein GldJ [K13444; EC 1.8.3.7]
